Pathway: Cyanoamino acid metabolism - Moraxella canis
KEGG pathway mcah00460
Organism: Moraxella canis (Prokaryotes > Bacteria > other Gammaproteobacteria > Moraxella)
Genes are placed on KEGG's reference pathway by orthology. The organism may not use every step.
Only part of this genome's gene assignments is listed here.
Class: Metabolism > Metabolism of other amino acids

[Reactions]
3-Cyano-L-alanine => gamma-Glutamyl-beta-cyanoalanine. 3-Cyano-L-alanine + L-Glutamate <=> gamma-Glutamyl-beta-cyanoalanine + H2O (R03970, EC 2.3.2.2). Catalysed by gamma-glutamyltranspeptidase / glutathione hydrolase: ggt (U0021_05145), ggt (U0021_08065).
3-Aminopropiononitrile => gamma-Glutamyl-beta-aminopropiononitrile. 3-Aminopropiononitrile + L-Glutamate <=> gamma-Glutamyl-beta-aminopropiononitrile + H2O (R03971, EC 2.3.2.2). Catalysed by gamma-glutamyltranspeptidase / glutathione hydrolase: ggt.
Glycine <=> L-Serine. 5,10-Methylenetetrahydrofolate + Glycine + H2O <=> Tetrahydrofolate + L-Serine (R00945, EC 2.1.2.1). Catalysed by glycine hydroxymethyltransferase: glyA (U0021_03570).
